Pathway: Glutathione metabolism - Parasaccharibacter sp. TMW 2.1888
KEGG pathway parz00480
Organism: Parasaccharibacter sp. TMW 2.1888 (Prokaryotes > Bacteria > Alphaproteobacteria > Parasaccharibacter)
The steps and any description are KEGG's general ones. This genome's genes are matched to them by orthology.
Class: Metabolism > Metabolism of other amino acids

[Glutathione biosynthesis, glutamate => glutathione (module M00118, complete in this genome)]
(1) L-Glutamate => gamma-L-Glutamyl-L-cysteine. ATP + L-Glutamate + L-Cysteine <=> ADP + Orthophosphate + gamma-L-Glutamyl-L-cysteine (R00894, EC 6.3.2.2). Catalysed by glutamate---cysteine ligase: DTQ13_00380.
(2) gamma-L-Glutamyl-L-cysteine => Glutathione. ATP + gamma-L-Glutamyl-L-cysteine + Glycine <=> ADP + Orthophosphate + Glutathione (R00497, EC 6.3.2.3). Catalysed by glutathione synthase: DTQ13_07690.

[Further reactions]
* NADPH + Glutathione disulfide => NADP+ + Glutathione. 2 Glutathione + NADP+ <=> Glutathione disulfide + NADPH + H+ (R00115, EC 1.8.1.7). Catalysed by glutathione reductase (NADPH): DTQ13_07250.
* Glutathione => Glutathione disulfide. Hydrogen peroxide + 2 Glutathione <=> Glutathione disulfide + 2 H2O (R00274, EC 1.11.1.9). Catalysed by glutathione peroxidase: DTQ13_07775.
* Glutathione => Cys-Gly + L-Glutamate. Glutathione + H2O <=> Cys-Gly + L-Glutamate (R00494, EC 3.4.19.13). Catalysed by gamma-glutamyltranspeptidase / glutathione hydrolase: ggt (DTQ13_03200), DTQ13_05260.
* Cys-Gly => Glycine + L-Cysteine. Cys-Gly + H2O <=> L-Cysteine + Glycine (R00899, EC 3.4.11.1). Catalysed by leucyl aminopeptidase: DTQ13_01695, DTQ13_07930.
* Glutathione + L-Amino acid => (5-L-Glutamyl)-L-amino acid + Cys-Gly. Glutathione + L-Amino acid <=> Cys-Gly + (5-L-Glutamyl)-L-amino acid (R01262, EC 2.3.2.2). Catalysed by gamma-glutamyltranspeptidase / glutathione hydrolase: ggt, DTQ13_05260.
* RX + Glutathione => R-S-Glutathione. RX + Glutathione <=> Halide + R-S-Glutathione (R03522, EC 2.5.1.18). Catalysed by glutathione S-transferase: DTQ13_02115.
* R-S-Glutathione => R-S-Cysteinylglycine + L-Glutamate. R-S-Glutathione + H2O <=> R-S-Cysteinylglycine + L-Glutamate (R03916, EC 2.3.2.2). Catalysed by gamma-glutamyltranspeptidase / glutathione hydrolase: ggt, DTQ13_05260.
* R-S-Cysteinylglycine => S-Substituted L-cysteine + Glycine. R-S-Cysteinylglycine + H2O <=> S-Substituted L-cysteine + Glycine (R04951, EC 3.4.11.1). Catalysed by leucyl aminopeptidase: DTQ13_01695, DTQ13_07930.
* NADP+ => NADPH. 6-Phospho-D-gluconate + NADP+ <=> D-Ribulose 5-phosphate + CO2 + NADPH + H+ (R01528, EC 1.1.1.44). Catalysed by 6-phosphogluconate dehydrogenase: gnd (DTQ13_06900).
* NADP+ => NADPH. beta-D-Glucose 6-phosphate + NADP+ <=> D-Glucono-1,5-lactone 6-phosphate + NADPH + H+ (R02736, EC 1.1.1.363, 1.1.1.49). Catalysed by glucose-6-phosphate 1-dehydrogenase: zwf (DTQ13_00990).
* L-Ornithine => Putrescine. L-Ornithine <=> Putrescine + CO2 (R00670, EC 4.1.1.17). Catalysed by ornithine decarboxylase: DTQ13_06345.
* Putrescine => Spermidine. S-Adenosylmethioninamine + Putrescine <=> 5'-Methylthioadenosine + Spermidine (R01920, EC 2.5.1.16). Catalysed by spermidine synthase: DTQ13_04390.
* Cadaverine => Aminopropylcadaverine. S-Adenosylmethioninamine + Cadaverine <=> 5'-Methylthioadenosine + Aminopropylcadaverine (R08359, EC 2.5.1.16). Catalysed by spermidine synthase: DTQ13_04390.

[Modules complete in this genome]
* Glutathione biosynthesis, glutamate => glutathione (M00118)
